Organism: Ciona savignyi. Proteins placed by automatic annotation (unreviewed entries).

Member: purine-nucleoside phosphorylase (EC 2.4.2.1). Genes: ENSCSAVG00000004166.1 (H2YNQ7)
  inosine + phosphate = alpha-D-ribose 1-phosphate + hypoxanthine [RHEA:27646]
  guanosine + phosphate = alpha-D-ribose 1-phosphate + guanine [RHEA:13233]
  2'-deoxyguanosine + phosphate = 2-deoxy-alpha-D-ribose 1-phosphate + guanine [RHEA:27738]
  2'-deoxyinosine + phosphate = 2-deoxy-alpha-D-ribose 1-phosphate + hypoxanthine [RHEA:27750]
Member: purine-nucleoside phosphorylase (EC 2.4.2.1). Genes: ENSCSAVG00000004166.1 (H2YNQ6)
  inosine + phosphate = alpha-D-ribose 1-phosphate + hypoxanthine [RHEA:27646]
  guanosine + phosphate = alpha-D-ribose 1-phosphate + guanine [RHEA:13233]
  2'-deoxyinosine + phosphate = 2-deoxy-alpha-D-ribose 1-phosphate + hypoxanthine [RHEA:27750]
  2'-deoxyguanosine + phosphate = 2-deoxy-alpha-D-ribose 1-phosphate + guanine [RHEA:27738]

Pathway: purine nucleoside salvage (purine metabolism) in Ciona savignyi.
